Gut microbiome atlas model msp_1737: Propanoate metabolism
Organism: Bacteroides stercorirosoris (metagenomic species pangenome msp_1737)
15 reactions.
The model file names no subsystems; reactions are grouped by the subsystem or pathway that their identifiers have in BiGG, VMH, KEGG or MetaCyc, so a group may be only a fragment of its pathway.

1. 3-Oxopropanoate:NADP+ oxidoreductase (decarboxylating,, EC 1.2.1.18
   NADP + CoA + 3-Oxopropanoate -> NADPH + H+ + Malonyl-CoA  (cytosol)

2. Propinol adenylate:CoA ligase (AMP-forming), EC 6.2.1.1, 6.2.1.17
   CoA + Propionyladenylate -> AMP + Propionyl-CoA  (cytosol)

3. acetyl-CoA:phosphate acetyltransferase, EC 2.3.1.8
   Phosphate + H+ + Propionyl-CoA <-> CoA + Propionyl phosphate  (cytosol)

4. ATP:acetate phosphotransferase, EC 2.7.2.1, 2.7.2.15
   ADP + Propionyl phosphate -> ATP + H+ + Propionate  (cytosol)

5. Propanoyl-CoA:(acceptor) 2,3-oxidoreductase, EC 1.3.99.3
   Propionyl-CoA + Electron-transferring flavoprotein <-> Acrylyl-CoA + Reduced electron-transferring flavoprotein  (cytosol)

6. Lactoyl-CoA hydro-lyase, EC 4.2.1.54
   Lactoyl-CoA <-> H2O + Acrylyl-CoA  (cytosol)

7. 2-oxobutanoate:ferredoxin 2-oxidoreductase (CoA-propanoylating), EC 1.2.7.1, 1.2.7.2
   CoA + 2-Oxobutyrate + 2 Oxidizedferredoxin <-> CO2 + 2 H+ + Propionyl-CoA + 2 Reducedferredoxin  (cytosol)

8. 2-Hydroxybutyrate:NAD+ oxidoreductase, EC 1.1.1.27
   NADH + H+ + 2-Oxobutyrate -> NAD + 2-Hydroxybutyrate  (cytosol)

9. Glycerone-phosphate phospho-lyase, EC 4.2.3.3
   Glycerone-phosphate -> Phosphate + H+ + 2-Oxopropanal  (cytosol)

10. Propanoate:CoA ligase (AMP-forming), EC 6.2.1.1, 6.2.1.17
   PPi + Propionyladenylate -> ATP + H+ + Propionate  (cytosol)

11. Acetoacetyl-CoA:acetate CoA-transferase, EC 2.8.3.8
   Acetate + Acetoacetyl-CoA <-> Acetyl-CoA + Acetoacetate  (cytosol)

12. Propane-1,2-diol:NAD+ oxidoreductase, EC 1.1.1.77
   NADH + H+ + L-Lactaldehyde -> NAD + 1,2-Propanediol  (cytosol)

13. Propane-1,3-diol:NAD+ 1-oxidoreductase, EC 1.1.1.202
   NADH + H+ + Propanal -> NAD + Optal  (cytosol)

14. 3-Oxopropanoate:NAD+ oxidoreductase (decarboxylating,, EC 1.2.1.18
   NAD + CoA + 3-Oxo-2-methylpropanoate -> NADH + H+ + L-methylmalonyl-CoA  (cytosol)

15. Acetyl-CoA:formate C-acetyltransferase, EC 2.3.1.54
   CoA + 2-Oxobutyrate -> Formate + Propionyl-CoA  (cytosol)